PSG3
Organism: Homo sapiens
Evidence: text mining, prediction, high-throughput screens or automatic expansion of pathway diagrams; not curated as such by hand
Identifier: Q16557
Protein name: Pregnancy-specific beta-1-glycoprotein 3

Text-mined or predicted regulation:
- Transcription factors without a cited paper, each regulates transcription of PSG3: FOXA1, GATA3 [PAZAR, DoRothEA confidence D]